MapMan bin: Vesicle trafficking > exocytic trafficking > Exocyst complex > component EXO70
Species: Oryza alta
Database: MapMan bin assignment (PLAZA 5.0)
Identifier: 22.5.1.1
Parent bin: Vesicle trafficking > exocytic trafficking > Exocyst complex

Genes assigned to this bin (50):
GWHGAZTO005209, GWHGAZTO005759, GWHGAZTO005760, GWHGAZTO006502, GWHGAZTO006676, GWHGAZTO006685, GWHGAZTO010036, GWHGAZTO010541, GWHGAZTO010624, GWHGAZTO012944, GWHGAZTO013790, GWHGAZTO013844, GWHGAZTO016562, GWHGAZTO018593, GWHGAZTO024885, GWHGAZTO029174, GWHGAZTO032209, GWHGAZTO032210, GWHGAZTO035339, GWHGAZTO046166, GWHGAZTO048810, GWHGAZTO049352, GWHGAZTO049467, GWHGAZTO051557, GWHGAZTO057551,
GWHGAZTO058090, GWHGAZTO058091, GWHGAZTO058831, GWHGAZTO058986, GWHGAZTO058996, GWHGAZTO059183, GWHGAZTO062283, GWHGAZTO062724, GWHGAZTO062786, GWHGAZTO064967, GWHGAZTO065708, GWHGAZTO065754, GWHGAZTO065755, GWHGAZTO068314, GWHGAZTO070181, GWHGAZTO073535, GWHGAZTO075019, GWHGAZTO078867, GWHGAZTO084259, GWHGAZTO086688, GWHGAZTO089091, GWHGAZTO095416, GWHGAZTO095973, GWHGAZTO096065, GWHGAZTO097986
